MapMan bin: Cell wall organisation > pectin > xylogalacturonan > biosynthesis > xylogalacturonan xylosyltransferase
Species: Oryza sativa Kitaake
Database: MapMan bin assignment (PLAZA 5.0)
Identifier: 21.3.4.1.1
Parent bin: Cell wall organisation > pectin > xylogalacturonan > biosynthesis

Genes assigned to this bin (3):
- OsKitaake02g245200
- OsKitaake04g004500
- OsKitaake07g057800
